A KEGG organism pathway
Organism: Bacillus kandeliae (Prokaryotes > Bacteria > Bacilli > Bacillus)
Derived from the reference map by orthology, which does not show that the pathway is active here.
Only part of this genome's gene assignments is listed here.

Reaction sequence 1 (genes listed for only part of it)
1) D-Glyceraldehyde 3-phosphate + Pyruvate <=> 1-Deoxy-D-xylulose 5-phosphate. Pyruvate + D-Glyceraldehyde 3-phosphate <=> 1-Deoxy-D-xylulose 5-phosphate + CO2 (R05636, EC 2.2.1.7). Catalysed by 1-deoxy-D-xylulose-5-phosphate synthase: dxs (WDJ61_12005).
2) 1-Deoxy-D-xylulose 5-phosphate => 2-C-Methyl-D-erythritol 4-phosphate. 2-C-Methyl-D-erythritol 4-phosphate + NADP+ <=> 1-Deoxy-D-xylulose 5-phosphate + NADPH + H+ (R05688, EC 1.1.1.267). Catalysed by 1-deoxy-D-xylulose-5-phosphate reductoisomerase: dxr (WDJ61_06990).
3) 2-C-Methyl-D-erythritol 4-phosphate => 4-(Cytidine 5'-diphospho)-2-C-methyl-D-erythritol. 2-C-Methyl-D-erythritol 4-phosphate + CTP <=> 4-(Cytidine 5'-diphospho)-2-C-methyl-D-erythritol + Diphosphate (R05633, EC 2.7.7.60). Catalysed by 2-C-methyl-D-erythritol 4-phosphate cytidylyltransferase: ispD (WDJ61_00555).
4) 4-(Cytidine 5'-diphospho)-2-C-methyl-D-erythritol => 2-Phospho-4-(cytidine 5'-diphospho)-2-C-methyl-D-erythritol. 4-(Cytidine 5'-diphospho)-2-C-methyl-D-erythritol + ATP <=> 2-Phospho-4-(cytidine 5'-diphospho)-2-C-methyl-D-erythritol + ADP (R05634, EC 2.7.1.148). Catalysed by 4-diphosphocytidyl-2-C-methyl-D-erythritol kinase: ispE (WDJ61_00270).
5) 2-Phospho-4-(cytidine 5'-diphospho)-2-C-methyl-D-erythritol => 2-C-Methyl-D-erythritol 2,4-cyclodiphosphate. 2-Phospho-4-(cytidine 5'-diphospho)-2-C-methyl-D-erythritol <=> 2-C-Methyl-D-erythritol 2,4-cyclodiphosphate + CMP (R05637, EC 4.6.1.12). Catalysed by 2-C-methyl-D-erythritol 2,4-cyclodiphosphate synthase: ispF (WDJ61_00560).
6) 2-C-Methyl-D-erythritol 2,4-cyclodiphosphate => 1-Hydroxy-2-methyl-2-butenyl 4-diphosphate. 2-C-Methyl-D-erythritol 2,4-cyclodiphosphate + 2 Reduced ferredoxin <=> 1-Hydroxy-2-methyl-2-butenyl 4-diphosphate + H2O + 2 Oxidized ferredoxin (R08689, EC 1.17.7.1). Catalysed by (E)-4-hydroxy-3-methylbut-2-enyl-diphosphate synthase: ispG (WDJ61_12355). Alternatively: 1-Hydroxy-2-methyl-2-butenyl 4-diphosphate + H2O + Oxidized flavodoxin <=> 2-C-Methyl-D-erythritol 2,4-cyclodiphosphate + Reduced flavodoxin (R10859, EC 1.17.7.3). Catalysed by (E)-4-hydroxy-3-methylbut-2-enyl-diphosphate synthase: ispG.
7) 1-Hydroxy-2-methyl-2-butenyl 4-diphosphate => Isopentenyl diphosphate. Reaction R05884.
8) Isopentenyl diphosphate <=> Dimethylallyl diphosphate (R01123, EC 5.3.3.2). Catalysed by isopentenyl-diphosphate Delta-isomerase: fni (WDJ61_11170).

Reaction sequence 2
1) Dimethylallyl diphosphate + Isopentenyl diphosphate => Geranyl diphosphate. Dimethylallyl diphosphate + Isopentenyl diphosphate <=> Diphosphate + Geranyl diphosphate (R01658, EC 2.5.1.1). Catalysed by geranylgeranyl diphosphate synthase, type II: WDJ61_12010.
2) Geranyl diphosphate + Isopentenyl diphosphate => trans,trans-Farnesyl diphosphate. Geranyl diphosphate + Isopentenyl diphosphate <=> Diphosphate + trans,trans-Farnesyl diphosphate (R02003, EC 2.5.1.10). Catalysed by geranylgeranyl diphosphate synthase, type II: WDJ61_12010.
3) trans,trans-Farnesyl diphosphate + Isopentenyl diphosphate => Geranylgeranyl diphosphate. trans,trans-Farnesyl diphosphate + Isopentenyl diphosphate <=> Diphosphate + Geranylgeranyl diphosphate (R02061, EC 2.5.1.29). Catalysed by geranylgeranyl diphosphate synthase, type II: WDJ61_12010.

The pathway described above: Terpenoid backbone biosynthesis - Bacillus kandeliae
KEGG pathway bkn00900
Class: Metabolism > Metabolism of terpenoids and polyketides

Terpenoids, also known as isoprenoids, are a large class of natural products consisting of isoprene (C5) units. There are two biosynthetic pathways, the mevalonate pathway and the non-mevalonate pathway or the MEP/DOXP pathway, for the terpenoid building blocks: isopentenyl diphosphate (IPP) and dimethylallyl diphosphate (DMAPP). The action of prenyltransferases then generates higher-order building blocks: geranyl diphosphate (GPP), farsenyl diphosphate (FPP), and geranylgeranyl diphosphate (GGPP), which are the precursors of monoterpenoids (C10), sesquiterpenoids (C15), and diterpenoids (C20), respectively. Condensation of these building blocks gives rise to the precursors of sterols (C30) and carotenoids (C40). The MEP/DOXP pathway is absent in higher animals and fungi, but in green plants the MEP/DOXP and mevalonate pathways co-exist in separate cellular compartments. The MEP/DOXP pathway, operating in the plastids, is responsible for the formation of essential oil monoterpenes and linalyl acetate, some sesquiterpenes, diterpenes, and carotenoids and phytol. The mevalonate pathway, operating in the cytosol, gives rise to triterpenes, sterols, and most sesquiterpenes.

Modules complete in this genome
- C10-C20 isoprenoid biosynthesis, bacteria (M00364)
- C5 isoprenoid biosynthesis, non-mevalonate pathway (M00096)
